One subsystem of EMBL GEMs Enteractinococcus helveticum UASWS1574, a genome-scale metabolic model of Enteractinococcus helveticum UASWS1574: 10 reactions and 1 gene.
The model file names no subsystems; reactions are grouped by the subsystem or pathway that their identifiers have in BiGG, VMH, KEGG or MetaCyc, so a group may be only a fragment of its pathway.

- 3 H+ + (S)-Methylmalonyl-CoA + 2 Nicotinamide adenine dinucleotide phosphate - reduced + Arachidic acid -> CO2 + Coenzyme A + H2O + 2 Nicotinamide adenine dinucleotide phosphate + Methyl behenic acid in the cytosol. FASm220, encoded by WP_043057951.1.
- 3 H+ + (S)-Methylmalonyl-CoA + 2 Nicotinamide adenine dinucleotide phosphate - reduced + Methyl behenic acid -> CO2 + Coenzyme A + H2O + 2 Nicotinamide adenine dinucleotide phosphate + Dimethyl lignoceric acid in the cytosol. FASm240, encoded by WP_043057951.1.
- 3 H+ + (S)-Methylmalonyl-CoA + 2 Nicotinamide adenine dinucleotide phosphate - reduced + Dimethyl lignoceric acid -> CO2 + Coenzyme A + H2O + 2 Nicotinamide adenine dinucleotide phosphate + Tri-methyl hexacosanoate in the cytosol. FASm260, encoded by WP_043057951.1.
- 3 H+ + (S)-Methylmalonyl-CoA + 2 Nicotinamide adenine dinucleotide phosphate - reduced + Tri-methyl hexacosanoate -> CO2 + Coenzyme A + H2O + 2 Nicotinamide adenine dinucleotide phosphate + Tetra-methyl octacosanoate in the cytosol. FASm280, encoded by WP_043057951.1.
- 2 H+ + 2 Tetra-methyl octacosanoate + Phthiocerol A -> 2 H2O + Phthiocerol dimycocerosate A (Mtb) in the cytosol. PDIMAS, no gene assigned.
- 5 L Glutamyl L alanine -> L-Alanine + 5-Oxoproline in the cytosol. GGLUCT2, no gene assigned.
- 14 H+ + 2 Malonyl-CoA + 2 (S)-Methylmalonyl-CoA + 10 Nicotinamide adenine dinucleotide phosphate - reduced + Eicosanoyl-ACP (n-C20:0) -> 2 CO2 + 4 Coenzyme A + 5 H2O + 10 Nicotinamide adenine dinucleotide phosphate + Phthiocerol precursor bound ACP in the cytosol. PREPTHS, no gene assigned.
- H2O + Phthiocerol precursor bound ACP -> Acyl carrier protein + H+ + Phthiocerol precursor in the cytosol. PREPHACPH, no gene assigned.
- H+ + Phthiocerol precursor -> CO2 + Phthiodolone in the cytosol. PHTHDLS, no gene assigned.
- S-Adenosyl-L-methionine + Nicotinamide adenine dinucleotide phosphate - reduced + Phthiodolone -> S-Adenosyl-L-homocysteine + Nicotinamide adenine dinucleotide phosphate + Phthiocerol A in the cytosol. PHTHS, no gene assigned.

Subsystem: Membrane Metabolism